Organism: Gemmatimonas phototrophica. Proteins placed by automatic annotation (unreviewed entries).

Sub-pathway: (R)-pantoate from 3-methyl-2-oxobutanoate
Step 2 of 2: 2-dehydropantoate 2-reductase (EC 1.1.1.169). Genes: GEMMAAP_00950 (A0A143BGQ5)
  (R)-pantoate + NADP(+) = 2-dehydropantoate + NADPH + H(+) [RHEA:16233]

Pathway: (R)-pantothenate biosynthesis (cofactor biosynthesis) in Gemmatimonas phototrophica.
